Pathway: Phagosome - Chelonia mydas (green sea turtle)
KEGG pathway cmy04145
Organism: Chelonia mydas (green sea turtle) (Eukaryotes > Animals > Reptiles > Testudines)
Genes are placed on KEGG's reference pathway by orthology. The organism may not use every step.
Class: Cellular Processes > Transport and catabolism

[Interactions and regulation (reference wiring, genes placed by orthology)]
The complex of EEA1 + RAB5A/RAB5B/RAB5C binds PIK3C3.
The complex of DYNC2H1 group (DYNC2H1, DYNC1I2, DYNC1I1, DYNC1LI1, DYNC1LI2, 102945558 [DYNC1H], 102945789 [DYNC1H]) + RAB7A/RAB7B + RILP binds the complex of TUBA1A group (TUBA1A, TUBA1C, TUBA8, 102932498 [TUBA], 102932721 [TUBA], 102932947 [TUBA], 102933217 [TUBA], 102934360 [TUBA], 102934833 [TUBA], 102937969 [TUBA], 102942344 [TUBA], 102946649 [TUBA], 102948258 [TUBA]) + TUBB3 group (TUBB3, TUBB4A, TUBB1, TUBB4B, TUBB6, TUBB, 102930047 [TUBB], 102944825 [TUBB]).
TUBA1A group binds TUBB3 group.

[Genes]
PIK3C3 (102940165): phosphatidylinositol 3-kinase catalytic subunit type 3 isoform X1 [K00914; EC 2.7.1.137]
PIKFYVE (102942791): 1-phosphatidylinositol 3-phosphate 5-kinase isoform X1 [K00921; EC 2.7.1.150]
PIK3CA (102929971): phosphatidylinositol 4,5-bisphosphate 3-kinase catalytic subunit alpha isoform isoform X1 [K00922; EC 2.7.1.153]
PIK3CD (102932183): phosphatidylinositol 4,5-bisphosphate 3-kinase catalytic subunit delta isoform isoform X1 [K00922; EC 2.7.1.153]
PIK3CB (102936956): phosphatidylinositol 4,5-bisphosphate 3-kinase catalytic subunit beta isoform isoform X4 [K00922; EC 2.7.1.153]
119565006: phosphatidylinositol 4,5-bisphosphate 3-kinase catalytic subunit alpha isoform isoform X1 [K00922; EC 2.7.1.153]
102939969: intestinal-type alkaline phosphatase [K01077; EC 3.1.3.1]
ALPL (102943877): alkaline phosphatase, tissue-nonspecific isozyme [K01077; EC 3.1.3.1]
119567072: alkaline phosphatase-like [K01077; EC 3.1.3.1]
102932252: mast cell protease 1A [K01319; EC 3.4.21.20]
102935119: mast cell protease 1A isoform X1 [K01319; EC 3.4.21.20]
102936749: granzyme B isoform X2 [K01319; EC 3.4.21.20]
102938128: cathepsin G [K01319; EC 3.4.21.20]
102946952: duodenase-1 [K01319; EC 3.4.21.20]
CTSB (102930234): cathepsin B [K01363; EC 3.4.22.1]
CTSL (102934541): procathepsin L [K01365; EC 3.4.22.15]
102948310: procathepsin L [K01365; EC 3.4.22.15]
102947704: cathepsin S isoform X1 [K01368; EC 3.4.22.27]
102947924: cathepsin S-like isoform X1 [K01368; EC 3.4.22.27]
119564251: cathepsin S-like isoform X1 [K01368; EC 3.4.22.27]
102937600: cathepsin K [K01371; EC 3.4.22.38]
CTSK (102948156): cathepsin K [K01371; EC 3.4.22.38]
CTSD (102948221): cathepsin D [K01379; EC 3.4.23.5]
119564902: LOW QUALITY PROTEIN: cathepsin D [K01379; EC 3.4.23.5]
MMP9 (102942105): matrix metalloproteinase-9 [K01403; EC 3.4.24.35]
DNM3 (102930568): dynamin-3 isoform X1 [K01528; EC 3.6.5.5]
DNM1 (102945038): dynamin-1 isoform X9 [K01528; EC 3.6.5.5]
ATP6V1H (102934711): V-type H+-transporting ATPase subunit H [K02144]
ATP6V1A (102933977): V-type proton ATPase catalytic subunit A isoform X1 [K02145; EC 7.1.2.2]
102935107: V-type proton ATPase catalytic subunit A isoform X1 [K02145; EC 7.1.2.2]
ATP6V0D2 (102941235): V-type H+-transporting ATPase subunit d [K02146]
ATP6V0D1 (102942699): V-type H+-transporting ATPase subunit d [K02146]
ATP6V1B2 (102933125): V-type proton ATPase subunit B, brain isoform isoform X1 [K02147]
ATP6V1B1 (102947019): V-type proton ATPase subunit B, kidney isoform [K02147]
ATP6V1C1 (102934095): V-type H+-transporting ATPase subunit C [K02148]
ATP6V1C2 (102948024): V-type H+-transporting ATPase subunit C [K02148]
ATP6V1D (102935440): V-type H+-transporting ATPase subunit D [K02149]
ATP6V1E1 (102941447): V-type H+-transporting ATPase subunit E [K02150]
ATP6V1F (102942259): V-type H+-transporting ATPase subunit F [K02151]
ATP6V1G1 (102930632): V-type H+-transporting ATPase subunit G [K02152]
ATP6V1G3 (102943566): V-type H+-transporting ATPase subunit G [K02152]
ATP6V0E1 (102929987): V-type H+-transporting ATPase subunit e [K02153]
114019343: V-type H+-transporting ATPase subunit e [K02153]
ATP6V0A1 (102933238): V-type proton ATPase 116 kDa subunit a1 isoform X6 [K02154]
ATP6V0A4 (102935940): V-type proton ATPase 116 kDa subunit a [K02154]
TCIRG1 (102936752): V-type proton ATPase 116 kDa subunit a3 isoform X2 [K02154]
ATP6V0A2 (102946850): V-type proton ATPase 116 kDa subunit a2 isoform X1 [K02154]
ATP6V0C (102940807): V-type H+-transporting ATPase 16kDa proteolipid subunit [K02155]
PIK3R2 (102933845): phosphoinositide-3-kinase regulatory subunit alpha/beta/delta [K02649]
102941819: phosphoinositide-3-kinase regulatory subunit alpha/beta/delta [K02649]
PIK3R1 (102945631): phosphoinositide-3-kinase regulatory subunit alpha/beta/delta [K02649]
ATP6V0B (102938982): V-type H+-transporting ATPase 21kDa proteolipid subunit [K03661]
ATP6AP1 (102930869): V-type H+-transporting ATPase S1 subunit [K03662]
102933485: venom factor [K03990]
102939244: complement C3 [K03990]
102940341: complement C3-like [K03990]
102941775: complement C3 [K03990]
102944101: mannose-binding lectin [K03991]
RAC1 (102945867): ras-related C3 botulinum toxin substrate 1 isoform X2 [K04392]
DCTN1 (102948214): dynactin subunit 1 isoform X1 [K04648]
COMP (102939257): cartilage oligomeric matrix protein [K04659]
THBS2 (102941449): thrombospondin-2 [K04659]
THBS3 (102942106): thrombospondin-3 isoform X1 [K04659]
THBS4 (102946626): thrombospondin-4 [K04659]
CFTR (102936252): cystic fibrosis transmembrane conductance regulator isoform X2 [K05031; EC 5.6.1.6]
102940161: toll-like receptor 1 [K05398]
TAP1 (119567530): LOW QUALITY PROTEIN: antigen peptide transporter 1 [K05653; EC 7.4.2.14]
TAP2 (102930546): antigen peptide transporter 2 isoform X1 [K05654; EC 7.4.2.14]
ACTG1 (102930389): actin, cytoplasmic 2 [K05692]
102932311: actin, cytoplasmic type 5 [K05692]
102932532: actin, cytoplasmic type 5 [K05692]
ACTBL2 (102934751): LOW QUALITY PROTEIN: beta-actin-like protein 2 [K05692]
ACTB (102937126): actin, cytoplasmic 1 isoform X2 [K05692]
ACTL8 (102941355): actin-like protein 8 isoform X2 [K05692]
ITGB1 (102946836): integrin beta-1 [K05719]
SYK (102938012): tyrosine-protein kinase SYK isoform X1 [K05855; EC 2.7.10.2]
CD36 (102930209): platelet glycoprotein 4 isoform X2 [K06259]
ITGB2 (102947116): integrin beta-2 isoform X2 [K06464]
ITGA2 (102938513): integrin alpha-2 [K06481]
ITGA5 (102942186): integrin alpha-5 isoform X3 [K06484]
ITGAV (102941818): integrin alpha-V [K06487]
ITGB3 (102933265): integrin beta-3 isoform X1 [K06493]
102932798: tetraspanin-7 isoform X3 [K06497]
CD63 (102947468): CD63 antigen [K06497]
LAMP2 (102938624): lysosome-associated membrane glycoprotein 2 isoform X1 [K06528]
LAMP1 (102939147): lysosome-associated membrane glycoprotein 1 isoform X1 [K06528]
MSR1 (102932010): macrophage scavenger receptor types I and II [K06558]
MRC2 (102929907): C-type mannose receptor 2 [K06560]
102933096: macrophage mannose receptor 1 [K06560]
102933320: macrophage mannose receptor 1 isoform X1 [K06560]
102943928: macrophage mannose receptor 1 [K06560]
PLA2R1 (102946078): secretory phospholipase A2 receptor [K06560]
102945200: hepatic lectin [K06563]
ITGB5 (102947437): integrin beta 5 [K06588]
102929674: class I histocompatibility antigen, F10 alpha chain isoform X1 [K06751]
102930327: H-2 class I histocompatibility antigen, Q9 alpha chain isoform X1 [K06751]
102930774: class I histocompatibility antigen, F10 alpha chain isoform X1 [K06751]
102936111: class I histocompatibility antigen, F10 alpha chain-like isoform X1 [K06751]
102937624: class I histocompatibility antigen, F10 alpha chain isoform X1 [K06751]
102940274: class I histocompatibility antigen, F10 alpha chain isoform X1 [K06751]
102941992: class I histocompatibility antigen, F10 alpha chain isoform X1 [K06751]
102945483: class I histocompatibility antigen, F10 alpha chain-like isoform X1 [K06751]
119566026: class I histocompatibility antigen, F10 alpha chain-like isoform X1 [K06751]
119566027: class I histocompatibility antigen, F10 alpha chain isoform X1 [K06751]
102929303: HLA class II histocompatibility antigen, DR alpha chain isoform X1 [K06752]
102931501: class II histocompatibility antigen, M alpha chain [K06752]
102933762: LOW QUALITY PROTEIN: HLA class II histocompatibility antigen, DQ beta 1 chain [K06752]
102935774: HLA class II histocompatibility antigen, DR alpha chain-like isoform X1 [K06752]
102942060: rano class II histocompatibility antigen, A beta chain isoform X1 [K06752]
114018492: DLA class II histocompatibility antigen, DR-1 beta chain isoform X1 [K06752]
119567537: HLA class II histocompatibility antigen, DR alpha chain [K06752]
119567538: HLA class II histocompatibility antigen, DR alpha chain-like isoform X2 [K06752]
122461327: HLA class II histocompatibility antigen, DR alpha chain-like isoform X1 [K06752]
SEC61G (102933102): protein transport protein SEC61 subunit gamma and related proteins [K07342]
102945390: protein transport protein SEC61 subunit gamma and related proteins [K07342]
102932498: tubulin alpha-3 chain isoform X1 [K07374]
102932721: tubulin alpha-3 chain-like isoform X1 [K07374]
102932947: tubulin alpha-3 chain isoform X1 [K07374]
102933217: tubulin alpha-4A chain [K07374]
102934360: tubulin alpha-1D chain [K07374]
102934833: tubulin alpha-8 chain isoform X1 [K07374]
102937969: tubulin alpha-1B chain isoform X1 [K07374]
TUBA1A (102938196): tubulin alpha-1A chain [K07374]
TUBA1C (102938418): tubulin alpha-1C chain [K07374]
102942344: tubulin alpha-8 chain [K07374]
TUBA8 (102942563): tubulin alpha-8 chain isoform X1 [K07374]
102946649: tubulin alpha-3 chain-like isoform X1 [K07374]
102948258: tubulin alpha-3 chain isoform X1 [K07374]
102930047: tubulin beta-2 chain [K07375]
TUBB3 (102930315): tubulin beta-3 chain [K07375]
TUBB4A (102932803): tubulin beta-4A chain [K07375]
TUBB1 (102936429): tubulin beta-1 chain [K07375]
TUBB4B (102943728): tubulin beta-4B chain [K07375]
TUBB6 (102944305): tubulin beta-6 chain isoform X1 [K07375]
102944825: tubulin beta-1 chain [K07375]
TUBB (102947940): tubulin beta chain [K07375]
RAC2 (102936049): ras-related C3 botulinum toxin substrate 2 [K07860]
RAB27A (102941547): Ras-related protein Rab-27A [K07885]
RAB27B (102938304): ras-related protein Rab-27B [K07886]
RAB5A (102943972): ras-related protein Rab-5A [K07887]
RAB5B (102944451): ras-related protein Rab-5B [K07888]
RAB5C (102932413): ras-related protein Rab-5C [K07889]
RAB7A (102945633): ras-related protein Rab-7a [K07897; EC 3.6.5.2]
RAB7B (102931546): Ras-related protein Rab-7B [K07898]
102946998: cytochrome b-245, alpha polypeptide [K08009]
NCF2 (102942835): neutrophil cytosolic factor 2 [K08010]
NCF1 (102948027): neutrophil cytosolic factor 1 [K08011]
NCF4 (102937648): neutrophil cytosolic factor 4 [K08012]
CANX (102936398): calnexin isoform X2 [K08054]
CALR3 (102933157): calreticulin-3 isoform X1 [K08057]
CALR (102938018): calreticulin [K08057]
PIK3R4 (102939377): phosphoinositide 3-kinase regulatory subunit 4 isoform X1 [K08333; EC 2.7.11.1]
BECN1 (102935219): beclin-1 isoform X1 [K08334]
ATG12 (102945931): ubiquitin-like protein ATG12 [K08336]
ATG7 (102934466): ubiquitin-like modifier-activating enzyme ATG7 isoform X1 [K08337]
ATG5 (102942544): autophagy protein 5 isoform X4 [K08339]
102944349: gamma-aminobutyric acid receptor-associated protein-like 1 [K08341]
GABARAPL2 (102946635): gamma-aminobutyric acid receptor-associated protein-like 2 isoform X1 [K08341]
ATG4B (102930660): cysteine protease ATG4B isoform X1 [K08342; EC 3.4.22.-]
ATG4D (102933774): cysteine protease ATG4D [K08342; EC 3.4.22.-]
ATG4C (102934616): cysteine protease ATG4C isoform X1 [K08342; EC 3.4.22.-]
ATG4A (102942010): cysteine protease ATG4A isoform X1 [K08342; EC 3.4.22.-]
ATG3 (102941413): ubiquitin-like-conjugating enzyme ATG3 isoform X1 [K08343]
STX7 (102941271): syntaxin-7 [K08488]
STX18 (102931843): syntaxin 18 [K08492]
SNAP23 (102946300): synaptosomal-associated protein 23 [K08508]
VAMP7 (102941439): vesicle-associated membrane protein 7 isoform X2 [K08515]
119566072: vesicle-associated membrane protein 7-like [K08515]
SEC22B (102939655): vesicle transport protein SEC22 [K08517]
SEC61B (119565342): protein transport protein SEC61 subunit beta [K09481]
COLEC12 (102938197): collectin sub-family member 12 [K10062]
SFTPA1 (102939600): pulmonary surfactant-associated protein A [K10067]
114021186: pulmonary surfactant-associated protein A [K10067]
102930455: natural killer cells antigen CD94-like [K10074]
102944797: uncharacterized protein LOC102944797 [K10074]
M6PR (102942140): cation-dependent mannose-6-phosphate receptor isoform X1 [K10089]
102934124: toll-like receptor 2 [K10159]
102943966: toll-like receptor 2 type-2 isoform X1 [K10159]
102944187: toll-like receptor 2 type-2 [K10159]
TLR4 (102941701): toll-like receptor 4 isoform X1 [K10160]
102945558: cytoplasmic dynein 1 heavy chain 1 [K10413]
102945789: LOW QUALITY PROTEIN: cytoplasmic dynein 1 heavy chain 1-like [K10413]
DYNC2H1 (102938531): cytoplasmic dynein 2 heavy chain 1 isoform X1 [K10414]
DYNC1I2 (102930849): cytoplasmic dynein 1 intermediate chain 2 isoform X4 [K10415]
DYNC1I1 (102948357): cytoplasmic dynein 1 intermediate chain 1 isoform X4 [K10415]
DYNC1LI1 (102933132): cytoplasmic dynein 1 light intermediate chain 1 [K10416]
DYNC1LI2 (102943490): cytoplasmic dynein 1 light intermediate chain 2 [K10416]
102933386: cytoplasmic dynein 2 light intermediate chain 1 isoform X5 [K10417]
DYNLL2 (102942817): dynein light chain 2, cytoplasmic isoform X2 [K10418]
DYNLL1 (102945051): dynein light chain 1, cytoplasmic [K10418]
DYNLRB1 (102942374): dynein light chain roadblock-type 1 isoform X1 [K10419]
DYNLRB2 (102947522): dynein light chain roadblock-type 2 isoform X2 [K10419]
DYNLT1 (102929676): dynein light chain Tctex-type 1 isoform X1 [K10420]
DYNLT3 (102934037): dynein light chain Tctex-type 3 isoform X1 [K10420]
DCTN2 (102935209): dynactin subunit 2 isoform X1 [K10424]
102946841: dynactin subunit 3 [K10425]
DCTN3 (122465822): dynactin subunit 3 [K10425]
DCTN4 (102939901): dynactin subunit 4 isoform X2 [K10426]
DCTN5 (102930930): dynactin subunit 5 [K10427]
DCTN6 (102929474): dynactin subunit 6 isoform X1 [K10428]
MAP1LC3C (102931150): microtubule-associated proteins 1A/1B light chain 3C [K10435]
MAP1LC3A (102942591): microtubule-associated proteins 1A/1B light chain 3A [K10435]
102943327: microtubule-associated proteins 1A/1B light chain 3C [K10435]
MAP1LC3B (102945176): microtubule-associated proteins 1A/1B light chain 3B [K10435]
102946118: microtubule-associated proteins 1A/1B light chain 3C isoform X2 [K10435]
102933916: eosinophil peroxidase isoform X1 [K10789; EC 1.11.2.2]
102934149: myeloperoxidase-like [K10789; EC 1.11.2.2]
102941880: myeloperoxidase [K10789; EC 1.11.2.2]
SEC61A2 (102941548): protein transport protein SEC61 subunit alpha [K10956]
SEC61A1 (102943934): protein transport protein SEC61 subunit alpha [K10956]
ANPEP (102939786): aminopeptidase N isoform X1 [K11140; EC 3.4.11.2]
HGS (102936133): hepatocyte growth factor-regulated tyrosine kinase substrate isoform X1 [K12182]
EEA1 (102946277): early endosome antigen 1 isoform X1 [K12478]
NOS1 (102941829): nitric oxide synthase, brain [K13240; EC 1.14.13.39]
STX4 (119566308): syntaxin-4 [K13502]
102938917: vesicle-associated membrane protein 2 [K13504]
VAMP2 (119564571): vesicle-associated membrane protein 2 [K13504]
VAMP3 (102932735): vesicle-associated membrane protein 3 [K13505]
STX12 (102933442): syntaxin-12 [K13813]
CORO1A (114022378): coronin-1A [K13882]
RILP (102945715): Rab-interacting lysosomal protein [K13883]
MARCO (114018820): macrophage receptor with collagenous structure [K13884]
SCARB1 (102943740): scavenger receptor class B member 1 isoform X1 [K13885]
102935931: lysozyme C [K13915; EC 3.2.1.17]
LYZ (102936029): lysozyme C isoform X4 [K13915; EC 3.2.1.17]
102935328: albumin [K16141]
ACTR1A (102936303): alpha-centractin isoform X1 [K16575]
ACTR1B (102945298): beta-centractin [K16575]
ACTR10 (102929994): actin-related protein 10 [K16576]
THBS1 (102943153): thrombospondin 1 [K16857]
ATG16L1 (102935049): autophagy-related protein 16-1 isoform X2 [K17890]
RUBCN (102937560): run domain Beclin-1 interacting and cysteine-rich containing protein [K19330]
RABGEF1 (102940364): Rab5 GDP/GTP exchange factor [K20131]
OSBPL2 (102939511): oxysterol-binding protein-related protein 1/2 [K20174]
OSBPL1A (102943855): oxysterol-binding protein-related protein 1/2 [K20174]
HMBS (102943285): vacuolar protein sorting-associated protein 11 [K20179]
VPS11 (119563547): vacuolar protein sorting-associated protein 11 [K20179]
VPS16 (102931097): vacuolar protein sorting-associated protein 16 [K20180]
VPS18 (102940427): vacuolar protein sorting-associated protein 18 [K20181]
VPS33A (102936036): vacuolar protein sorting-associated protein 33A [K20182]
VPS39 (102947134): Vam6/Vps39-like protein vacuolar protein sorting-associated protein 39 [K20183]
VPS41 (102939507): vacuolar protein sorting-associated protein 41 [K20184]
102933681: vacuolar fusion protein MON1 [K20195]
MON1A (102935432): vacuolar fusion protein MON1 [K20195]
ATG16L2 (102947864): protein Atg16l2 isoform X1 [K20868]
UVRAG (102930639): UV radiation resistance-associated gene protein [K21249]
CYBB (102945080): NADPH oxidase 2 [K21421; EC 1.-.-.-]
HVCN1 (102937408): voltage-gated hydrogen channel 1 [K22644]
DNM2 (102933091): dynamin-2 isoform X1 [K23484; EC 3.6.5.5]
BPI (102932333): bactericidal permeability-increasing protein [K25374]
102933267: bactericidal permeability-increasing protein [K25374]
119566914: T-cell immunoglobulin and mucin domain-containing protein 4 [K26936]
CCZ1 (102946922): vacuolar fusion protein CCZ1, animal type [K27045]
GAPVD1 (102940520): GTPase-activating protein and VPS9 domain-containing protein 1 [K27566]
